# Glutathione metabolism - Paenibacillus yonginensis
KEGG pathway pyg00480
Organism: Paenibacillus yonginensis (Prokaryotes > Bacteria > Bacilli > Paenibacillus)
Projected from a reference pathway through KEGG orthologs, so not all of it need apply to this organism.
Class: Metabolism > Metabolism of other amino acids

Reactions
- 5-Oxoproline => L-Glutamate. ATP + 5-Oxoproline + 2 H2O <=> ADP + Orthophosphate + L-Glutamate (R00251, EC 3.5.2.9). Catalysed by 5-oxoprolinase (ATP-hydrolysing) subunit A: AWM70_00695.
- Glutathione => Glutathione disulfide. Hydrogen peroxide + 2 Glutathione <=> Glutathione disulfide + 2 H2O (R00274, EC 1.11.1.9). Catalysed by glutathione peroxidase: AWM70_10965, AWM70_13745, AWM70_20205.
- Glutathione => Cys-Gly + L-Glutamate. Glutathione + H2O <=> Cys-Gly + L-Glutamate (R00494, EC 3.4.19.13). Catalysed by gamma-glutamyltranspeptidase / glutathione hydrolase: AWM70_07075.
- Cys-Gly => Glycine + L-Cysteine. Cys-Gly + H2O <=> L-Cysteine + Glycine (R00899, EC 3.4.11.1). Catalysed by leucyl aminopeptidase: AWM70_02705.
- Glutathione + L-Amino acid => (5-L-Glutamyl)-L-amino acid + Cys-Gly. Glutathione + L-Amino acid <=> Cys-Gly + (5-L-Glutamyl)-L-amino acid (R01262, EC 2.3.2.2). Catalysed by gamma-glutamyltranspeptidase / glutathione hydrolase: AWM70_07075.
- R-S-Glutathione => R-S-Cysteinylglycine + L-Glutamate. R-S-Glutathione + H2O <=> R-S-Cysteinylglycine + L-Glutamate (R03916, EC 2.3.2.2). Catalysed by gamma-glutamyltranspeptidase / glutathione hydrolase: AWM70_07075.
- R-S-Cysteinylglycine => S-Substituted L-cysteine + Glycine. R-S-Cysteinylglycine + H2O <=> S-Substituted L-cysteine + Glycine (R04951, EC 3.4.11.1). Catalysed by leucyl aminopeptidase: AWM70_02705.
- NADP+ => NADPH. Isocitrate + NADP+ <=> 2-Oxoglutarate + CO2 + NADPH + H+ (R00267, EC 1.1.1.42). Catalysed by isocitrate dehydrogenase: AWM70_03470.
- NADP+ => NADPH. 6-Phospho-D-gluconate + NADP+ <=> D-Ribulose 5-phosphate + CO2 + NADPH + H+ (R01528, EC 1.1.1.44). Catalysed by 6-phosphogluconate dehydrogenase: AWM70_04270, AWM70_05975, AWM70_10820.
- NADP+ => NADPH. beta-D-Glucose 6-phosphate + NADP+ <=> D-Glucono-1,5-lactone 6-phosphate + NADPH + H+ (R02736, EC 1.1.1.363, 1.1.1.49). Catalysed by glucose-6-phosphate 1-dehydrogenase: AWM70_04265, AWM70_05970, AWM70_14890.
- Putrescine => Spermidine. S-Adenosylmethioninamine + Putrescine <=> 5'-Methylthioadenosine + Spermidine (R01920, EC 2.5.1.16). Catalysed by spermidine synthase: AWM70_06480, AWM70_18510.
- Cadaverine => Aminopropylcadaverine. S-Adenosylmethioninamine + Cadaverine <=> 5'-Methylthioadenosine + Aminopropylcadaverine (R08359, EC 2.5.1.16). Catalysed by spermidine synthase: AWM70_06480, AWM70_18510.
